CTP biosynthesis via salvage pathway in Aptenodytes forsteri

Class: Pyrimidine metabolism. Proteins placed by automatic annotation (unreviewed entries).

Sub-pathway: CTP from cytidine
Step 1 of 3: uridine/cytidine kinase (EC 2.7.1.48). Genes: AS27_15728 (A0A087QQF8)
  uridine + ATP = UMP + ADP + H(+) [RHEA:16825]
  cytidine + ATP = CMP + ADP + H(+) [RHEA:24674]
Step 1 of 3: uridine/cytidine kinase (EC 2.7.1.48). Genes: AS27_10824 (A0A087QRN6), AS27_01617 (A0A087RGZ5)
  cytidine + ATP = CMP + ADP + H(+) [RHEA:24674]
  uridine + ATP = UMP + ADP + H(+) [RHEA:16825]
